One subsystem of EMBL GEMs Tessaracoccus flavescens SST 39T, a genome-scale metabolic model of Tessaracoccus flavescens SST 39T: 3 reactions and 3 genes.
The model file names no subsystems; reactions are grouped by the subsystem or pathway that their identifiers have in BiGG, VMH, KEGG or MetaCyc, so a group may be only a fragment of its pathway.

reaction | equation | compartment | EC | gene rule | PMID
2C-methyl-D-erythritol 2,4 cyclodiphosphate dehydratase | 2-C-methyl-D-erythritol 2,4-cyclodiphosphate + H+ + Ferredoxin (reduced form 4:2) => 1-hydroxy-2-methyl-2-(E)-butenyl 4-diphosphate + H2O + Ferredoxin (oxidized form 4:2) | cytosol | - | WP_077347248.1 | -
Phosphopantothenate-cysteine ligase | D-4'-Phosphopantothenate + CTP + L-Cysteine => N-((R)-4-Phosphopantothenoyl)-L-cysteine + CDP + H+ + Phosphate | cytosol | 6.3.2.5 | WP_077347683.1 | -
Protoporphyrinogen oxidase (anaerobic, menaquinone) | 3 Menaquinone 8 + Protoporphyrinogen IX => 3 Menaquinol 8 + Protoporphyrin | cytosol | - | WP_077349270.1 | -

Genes: WP_077347248.1, WP_077347683.1, WP_077349270.1

Subsystem: Vitamins and Cofactor Biosynthesis